Pathway: Mismatch repair - Ferribacterium limneticum
KEGG pathway fle03430
Organism: Ferribacterium limneticum (Prokaryotes > Bacteria > Betaproteobacteria > Ferribacterium)
The steps and any description are KEGG's general ones. This genome's genes are matched to them by orthology.
Class: Genetic Information Processing > Replication and repair

DNA mismatch repair (MMR) is a highly conserved biological pathway that plays a key role in maintaining genomic stability. MMR corrects DNA mismatches generated during DNA replication, thereby preventing mutations from becoming permanent in dividing cells. MMR also suppresses homologous recombination and was recently shown to play a role in DNA damage signaling. Defects in MMR are associated with genome-wide instability, predisposition to certain types of cancer including HNPCC, resistance to certain chemotherapeutic agents, and abnormalities in meiosis and sterility in mammalian systems. The Escherichia coli MMR pathway has been extensively studied and is well characterized. In E. coli, the mismatch-activated MutS-MutL-ATP complex licenses MutH to incise the nearest unmethylated GATC sequence. UvrD and an exonuclease generate a gap. This gap is filled by pol III and DNA ligase. The GATC sites are then methylated by Dam. Several human MMR proteins have been identified based on their homology to E. coli MMR proteins. These include human homologs of MutS and MutL. Although E. coli MutS and MutL proteins are homodimers, human MutS and MutL homologs are heterodimers. The role of hemimethylated dGATC sites as a signal for strand discrimination is not conserved from E. coli to human. Human MMR is presumed to be nick-directed in vivo, and is thought to discriminate daughter and template strands using a strand-specific nick.

## Genes
- mutS (KI610_11035): DNA mismatch repair protein MutS [K03555]
- mutL (KI610_07195): DNA mismatch repair endonuclease MutL [K03572]
- KI610_17015: UvrD-helicase domain-containing protein [K03657; EC 5.6.2.4]
- KI610_06905: exodeoxyribonuclease VII large subunit [K03601; EC 3.1.11.6]
- xseB (KI610_07765): exodeoxyribonuclease VII small subunit [K03602; EC 3.1.11.6]
- recJ (KI610_14850): single-stranded-DNA-specific exonuclease RecJ [K07462; EC 3.1.-.-]
- ssb (KI610_02320): single-stranded DNA-binding protein [K03111]
- dnaE (KI610_16915): DNA polymerase III subunit alpha [K02337; EC 2.7.7.7]
- KI610_00010: DNA polymerase III subunit beta [K02338; EC 2.7.7.7]
- dnaX (KI610_04215): DNA polymerase III subunit gamma/tau [K02343; EC 2.7.7.7]
- KI610_17035: DNA polymerase III subunit delta [K02340; EC 2.7.7.7]
- holB (KI610_11180): DNA polymerase III subunit delta' [K02341; EC 2.7.7.7]
- KI610_11945: 3'-5' exoribonuclease [K02342; EC 2.7.7.7]
- KI610_14325: hypothetical protein [K02342; EC 2.7.7.7]
- KI610_14340: 3'-5' exoribonuclease [K02342; EC 2.7.7.7]
- dnaQ (KI610_14535): DNA polymerase III subunit epsilon [K02342; EC 2.7.7.7]
- KI610_07645: DNA polymerase III subunit chi [K02339; EC 2.7.7.7]
- ligA (KI610_12705): NAD-dependent DNA ligase LigA [K01972; EC 6.5.1.2]
